A KEGG organism pathway
Organism: Chlamydotis macqueenii (Macqueen's bustard) (Eukaryotes > Animals > Birds > other Neoaves)
Derived from the reference map by orthology, which does not show that the pathway is active here.

[Interactions and regulation (reference wiring, genes placed by orthology)]
  NECTIN3/104479584 [NECTIN1] binds NECTIN3/104479584 [NECTIN1].
  CTNND1 activates RAC1 group (RAC1, CDC42, RAC2, RAC3).
  RAC1 group inhibits IQGAP1.
  FARP2 activates CDC42.
  CDC42 activates WASL and IQGAP1.
  CDC42 acts indirectly on RAC1/RAC2/RAC3.
  WASL activates ACTB/104485657 [ACTB_G1].
  ACTB/104485657 [ACTB_G1] binds ACTN1, VCL and TJP1.
  ACTN1 binds LMO7 and SSX2IP.
  LMO7 binds AFDN.
  AFDN binds NECTIN3/104479584 [NECTIN1].
  AFDN activates ACTB/104485657 [ACTB_G1].
  SSX2IP binds AFDN.
  VCL binds SORBS1.
  SORBS1 binds AFDN.
  IQGAP1 activates ACTB/104485657 [ACTB_G1].
  RAC1/RAC2/RAC3 activates IQGAP1 and the complex of WASF2/WASF1/WASF3 + BAIAP2.
  The complex of WASF2/WASF1/WASF3 + BAIAP2 activates ACTB/104485657 [ACTB_G1].
  ACP1 activates CTNNB1 by dephosphorylation.
  CSNK2A1/CSNK2A2 activates CTNNB1 by phosphorylation.
  104478567 [RHOA] activates ACTB/104485657 [ACTB_G1].
  PTPRB activates CTNNB1 by dephosphorylation.
  PTPRF activates CTNNB1 by dephosphorylation.
  PTPN1 activates CTNNB1 by dephosphorylation.
  PTPN6 activates CTNND1 by dephosphorylation.
  CTNND1 inhibits 104478567 [RHOA].
  TCF7L2/LEF1 binds CTNNB1.
  IGF1R inhibits CTNNB1 by phosphorylation.
  CTNNB1 activates CTNNB1.
  IQGAP1 inhibits CTNNB1.
  YES1 inhibits CTNND1 by phosphorylation.
  YES1 activates FYN by phosphorylation.
  FYN inhibits CTNNB1 and CTNND1 by phosphorylation.
  ACTB/104485657 [ACTB_G1] binds AFDN.
  CDH5 binds CDH5.
  CDH5 binds CTNNB1.
  CTNNB1 binds CCM2.
  CCM2 binds PDCD10 and SMURF2/SMURF1.
  SMURF2/SMURF1 inhibits 104478567 [RHOA] by ubiquitination.
  104478567 [RHOA] activates ROCK1/ROCK2.
  ROCK1/ROCK2 activates MYL2 group (MYL2, MYL9, MYL10, 104483381 [MYL12], 104483607 [MYL12]) by phosphorylation.
  MET inhibits CTNND1 and CTNNB1 by phosphorylation.
  TGFBR2/TGFBR1/104478544 [TGFBR2] acts indirectly on the complex of SMAD4 + SMAD3.
  MAPK1 acts indirectly on SNAI2.
  HEG1 binds KRIT1.
  KRIT1 binds CCM2 and RAP1B/104485325 [RAP1A].
  RAP1B/104485325 [RAP1A] binds RADIL.
  ARHGAP29 inhibits 104478567 [RHOA].
  MAP3K7 activates NLK by phosphorylation.

[Genes]
  104479584: LOW QUALITY PROTEIN: nectin-1-like [K06081]
  NECTIN3 (104478921): LOW QUALITY PROTEIN: nectin-3-like [K06592]
  FARP2 (104483694): LOW QUALITY PROTEIN: FERM, RhoGEF and pleckstrin domain-containing protein 2 [K06082]
  CDC42 (104476901): cell division control protein 42 homolog isoform X1 [K04393]
  RAC1 (104478734): ras-related C3 botulinum toxin substrate 1 [K04392]
  RAC2 (104477102): ras-related C3 botulinum toxin substrate 2 [K07860]
  RAC3 (104475947): ras-related C3 botulinum toxin substrate 3 [K07861]
  WASL (104482790): neural Wiskott-Aldrich syndrome protein [K23612]
  IQGAP1 (104473420): ras GTPase-activating-like protein IQGAP1 [K16848]
  BAIAP2 (104478090): brain-specific angiogenesis inhibitor 1-associated protein 2 [K05627]
  WASF1 (104473180): wiskott-Aldrich syndrome protein family member 1 [K05753]
  WASF2 (104484233): wiskott-Aldrich syndrome protein family member 2 [K05748]
  WASF3 (104483866): wiskott-Aldrich syndrome protein family member 3 [K06083]
  AFDN (104473582): afadin isoform X1 [K05702]
  LMO7 (104485857): LIM domain only protein 7-like [K06084]
  SSX2IP (104480234): afadin- and alpha-actinin-binding protein [K06085]
  SORBS1 (104479785): sorbin and SH3 domain-containing protein 1 [K06086]
  ACTN1 (104478974): alpha-actinin-1 [K05699]
  VCL (104478341): vinculin [K05700]
  TJP1 (104486385): tight junction protein ZO-1 [K05701]
  CTNND1 (104475695): LOW QUALITY PROTEIN: catenin delta-1 [K05690]
  CTNNB1 (104477631): catenin beta-1 [K02105]
  ACTB (104480722): actin, cytoplasmic 2 isoform X1 [K05692]
  104485657: actin, cytoplasmic type 5 isoform X1 [K05692]
  104478567: transforming protein RhoA [K04513]
  ACP1 (104482181): low molecular weight phosphotyrosine protein phosphatase [K14394; EC 3.1.3.2, 3.1.3.48]
  PTPRB (104482160): receptor-type tyrosine-protein phosphatase beta [K05694; EC 3.1.3.48]
  PTPRF (104476492): receptor-type tyrosine-protein phosphatase F [K05695; EC 3.1.3.48]
  PTPN1 (104480485): tyrosine-protein phosphatase non-receptor type 1 [K05696; EC 3.1.3.48]
  PTPN6 (104483855): tyrosine-protein phosphatase non-receptor type 6 [K05697; EC 3.1.3.48]
  CSNK2A1 (104484615): casein kinase II subunit alpha [K03097; EC 2.7.11.1]
  CSNK2A2 (104476514): casein kinase II subunit alpha' [K03097; EC 2.7.11.1]
  TCF7L2 (104478637): transcription factor 7-like 2 [K04491]
  LEF1 (104483274): transcription factor 7 [K04492]
  IGF1R (104485700): insulin-like growth factor 1 receptor [K05087; EC 2.7.10.1]
  INSR (104478591): LOW QUALITY PROTEIN: insulin receptor-like [K04527; EC 2.7.10.1]
  MET (104479811): hepatocyte growth factor receptor [K05099; EC 2.7.10.1]
  FYN (104477914): tyrosine-protein kinase Fyn isoform X1 [K05703; EC 2.7.10.2]
  YES1 (104477820): tyrosine-protein kinase Yes [K05705; EC 2.7.10.2]
  MAPK1 (104486553): mitogen-activated protein kinase 1 [K04371; EC 2.7.11.24]
  SNAI2 (104483805): zinc finger protein SNAI2 [K05706]
  TGFBR1 (104484193): TGF-beta receptor type-1 [K04674; EC 2.7.11.30]
  104478544: TGF-beta receptor type-2-like [K04388; EC 2.7.11.30]
  TGFBR2 (104477160): TGF-beta receptor type-2 [K04388; EC 2.7.11.30]
  SMAD3 (104484640): mothers against decapentaplegic homolog 3 isoform X1 [K23605]
  SMAD4 (104487705): mothers against decapentaplegic homolog 4 [K04501]
  CREBBP (104473367): CREB-binding protein [K04498; EC 2.3.1.48]
  EP300 (104477231): histone acetyltransferase p300 [K04498; EC 2.3.1.48]
  MAP3K7 (104482240): mitogen-activated protein kinase kinase kinase 7 isoform X1 [K04427; EC 2.7.11.25]
  NLK (104482234): serine/threonine-protein kinase NLK [K04468; EC 2.7.11.24]
  CDH5 (104487777): cadherin-5 [K06533]
  HEG1 (104481090): protein HEG homolog 1 [K24472]
  KRIT1 (104473747): krev interaction trapped protein 1 isoform X1 [K17705]
  CCM2 (104486293): malcavernin [K26416]
  PDCD10 (104484535): programmed cell death protein 10 [K18269]
  SMURF2 (104483982): E3 ubiquitin-protein ligase SMURF2 [K04678; EC 2.3.2.26]
  SMURF1 (104479682): E3 ubiquitin-protein ligase SMURF1 [K04678; EC 2.3.2.26]
  104485325: ras-related protein Rap-1A [K04353]
  RAP1B (104474756): ras-related protein Rap-1b [K07836]
  RADIL (104482801): ras-associating and dilute domain-containing protein-like [K26418]
  ARHGAP29 (104480793): rho GTPase-activating protein 29 [K20644]
  ROCK1 (104486585): rho-associated protein kinase 1 [K04514; EC 2.7.11.39]
  ROCK2 (104483597): rho-associated protein kinase 2 [K17388; EC 2.7.11.39]
  MYL2 (104482128): myosin regulatory light chain 2A, cardiac muscle isoform [K10351]
  MYL9 (104484091): myosin regulatory light polypeptide 9-like [K12755]
  MYL10 (104478932): myosin regulatory light chain 2B, cardiac muscle isoform [K12756]
  104483381: myosin regulatory light chain 2, smooth muscle minor isoform isoform X1 [K12757]
  104483607: myosin regulatory light chain 2, smooth muscle minor isoform-like isoform X1 [K12757]

The pathway described above: Adherens junction - Chlamydotis macqueenii (Macqueen's bustard)
KEGG pathway cmac04520
Class: Cellular Processes > Cellular community - eukaryotes
